Enzyme: Mul1
Organism: Mus musculus (translated from human by orthology)
Modification: ubiquitination
Protein name: Mitochondrial ubiquitin ligase activator of NFKB 1

Substrates and sites (the sources may list a subunit or partner of the modifying enzyme):
- Akt1: Lys284 [SIGNOR; PMID 22410793]